MapMan bin: Phytohormone action > auxin > perception and signal transduction > transcriptional co-repressor (TPL/TPR)
Species: Saccharum spontaneum
Database: MapMan bin assignment (PLAZA 5.0)
Identifier: 11.2.2.3
Parent bin: Phytohormone action > auxin > perception and signal transduction

Genes assigned to this bin (5):
- Sspon.06G0010720-3D
- Sspon.01G0006700-3D
- Sspon.06G0010720-2B
- Sspon.03G0017500-1A
- Sspon.01G0006700-1A
